# BnaA10g23230D targets

Organism: Brassica napus
Source: PlantRegMap
Method: promoter motif matches that lie in conserved elements or pass the FunTFBS conservation filter

Targets with a functional binding site (FunTFBS) (614):
BnaA03g18370D, BnaA10g23720D, BnaC08g31040D, BnaA09g56250D, BnaC08g43040D, BnaA09g51070D, BnaC07g41400D, BnaC06g19700D, BnaC08g48530D, BnaA02g11970D, BnaC09g08390D, BnaA05g33470D, BnaC05g37670D, BnaC08g49200D, BnaA01g29570D, BnaA02g25390D, BnaA10g17670D, BnaC04g25130D, BnaC06g38990D, BnaA04g26750D, BnaC04g54460D, BnaC08g42080D, BnaA03g34020D, BnaC04g45210D, BnaA03g55670D,
BnaA10g07710D, BnaA10g18610D, BnaCnng31920D, BnaA05g06990D, BNAA07G19360D, BNAA02G23910D, BnaC05g48770D, BnaA02g27750D, BnaA07g00700D, BnaA08g24210D, BnaA03g31510D, BnaC04g54450D, BnaC02g48660D, BnaAnng39860D, BnaA07g00460D, BnaC06g42900D, BnaA05g09150D, BnaC05g23710D, BnaA02g18240D, BnaA07g06760D, BnaC04g24920D, BnaA01g37180D, BnaC08g11310D, BnaC03g57840D, BnaA06g18990D,
BnaAnng09300D, BnaA01g36690D, BnaC02g41890D, BnaCnng68170D, BNAC03G72760D, BnaA04g06890D, BnaC06g35390D, BnaC04g09030D, BnaC05g12320D, BnaC08g50170D, BnaC07g25290D, BNAC05G15020D, BnaA07g27880D, BnaA05g10520D, BnaC01g33400D, BnaC02g39530D, BnaC02g11100D, BnaC07g26800D, BnaA06g16380D, BnaCnng06150D, BNAA09G07830D, BnaC09g06920D, BnaA09g49410D, BnaC03g71820D, BnaC03g17100D,
BnaA05g12490D, BnaC05g40210D, BnaC07g28610D, BnaA03g10780D, BnaA09g21890D, BnaA10g04270D, BnaA07g11730D, BnaC09g02350D, BnaA09g48860D, BnaCnng00070D, BnaA03g10480D, BnaA10g24890D, BnaCnng50260D, BnaA07g07110D, BnaA03g48460D, BnaC08g19310D, BnaC07g28600D, BnaA01g00990D, BNAC04G21000D, BnaA07g16210D, BnaA08g20000D, BnaC07g14900D, BnaA09g52300D, BnaA10g11900D, BnaA09g32400D,
BnaC07g14190D, BnaA04g06420D, BnaC01g13760D, BnaC07g26260D, BnaA06g00900D, BnaC02g16270D, BnaC04g46130D, BNAC09G07980D, BnaC09g41050D, BnaC09g53710D, BnaCnng11340D, BnaA05g25130D, BnaA09g56260D, BnaAnng20870D, BnaA06g14730D, BnaC02g28430D, BnaC07g00040D, BnaC07g32570D, BnaC02g16460D, BnaCnng06160D, BnaC03g37690D, BnaA09g41660D, BnaA06g06480D, BnaA08g15690D, BNAA10G02700D,
BnaCnng74800D, BnaC06g42630D, BnaC06g26070D, BnaA05g22170D, BnaC08g29360D, BnaA02g06670D, BnaC05g23190D, BnaA03g43190D, BnaAnng21400D, BnaA06g13700D, BnaC07g40130D, BnaA02g34810D, BnaA01g06020D, BnaA05g35830D, BnaA09g44080D, BnaC08g35240D, BnaA02g33070D, BnaC02g35860D, BnaA04g26930D, BnaC01g19310D, BnaC02g36630D, BnaA02g08000D, BnaC06g30650D, BnaC08g25270D, BnaC09g11140D,
BnaA05g33920D, BnaA03g00370D, BnaA10g02320D, BnaC09g47020D, BnaC03g16230D, BnaA03g42630D, BnaC06g17460D, BnaC08g43140D, BnaCnng41960D, BnaA01g18060D, BnaA09g00790D, BnaC03g05700D, BnaC08g38320D, BnaC06g21830D, BnaC04g27020D, BnaA01g08620D, BnaA09g32900D, BnaA02g33840D, BnaC05g23650D, BnaA06g11230D, BnaCnng69610D, BnaC02g02220D, BnaC01g11450D, BnaA09g51020D, BnaC06g39750D,
BnaA03g11660D, BnaC09g11130D, BnaC02g23040D, BnaC03g41820D, BnaC03g41850D, BnaA04g12690D, BnaCnng28090D, BnaA02g11990D, BnaA05g12480D, BnaA08g05070D, BnaA05g32550D, BnaA04g01230D, BnaC06g15270D, BnaC05g42040D, BnaA05g32270D, BnaA09g25880D, BnaA04g05540D, BnaA06g13390D, BnaC02g43990D, BnaA09g01380D, BnaC01g21340D, BnaA03g14260D, BNAC07G28470D, BnaC05g24760D, BnaC02g39370D,
BnaC07g35090D, BnaC02g05930D, BnaA07g00690D, BnaC06g01610D, BnaC09g24140D, BnaA02g19320D, BnaA03g12990D, BnaC03g37020D, BnaA05g01050D, BnaA06g12890D, BnaC08g11320D, BnaC03g13180D, BnaA01g09740D, BnaA07g22110D, BNAC02G21840D, BnaC07g27660D, BnaC03g19460D, BnaA07g31940D, BnaC01g10160D, BnaC05g17750D, BnaC03g37030D, BnaA06g31330D, BnaC09g46740D, BnaAnng04110D, BnaA10g09240D,
BnaA05g32260D, BnaA04g27810D, BnaC06g29210D, BnaC03g75590D, BnaC07g34000D, BnaA05g02710D, BnaA06g30530D, BnaA05g17600D, BnaCnng61600D, BnaA09g26220D, BnaA06g13230D, BnaC04g51630D, BnaA05g20220D, BnaA06g10810D, BnaC05g07350D, BnaAnng11430D, BnaCnng45270D, BnaC07g29710D, BNAC02G02150D, BnaA04g12350D, BnaA02g11980D, BnaA06g28370D, BnaA07g27870D, BnaA05g32280D, BnaC09g02740D,
BnaA05g04190D, BnaA05g37110D, BnaA03g43160D, BnaC07g33730D, BnaC03g45240D, BnaA03g43290D, BnaCnng78650D, BnaA08g21760D, BnaA05g22690D, BnaC01g02020D, BnaC08g38480D, BnaA08g12700D, BnaC04g53710D, BnaC03g29340D, BnaA09g04780D, BnaCnng65630D, BnaCnng32920D, BnaA07g38190D, BnaC04g52570D, BnaA06g36930D, BnaA10g02850D, BnaC07g08360D, BnaCnng14630D, BnaA07g16720D, BnaA03g24730D,
BnaCnng03930D, BNAC03G14050D, BnaC06g30500D, BnaC09g44100D, BnaCnng06170D, BnaC01g23270D, BnaA04g28540D, BnaA09g55190D, BnaA01g29550D, BnaA06g01100D, BnaA05g03220D, BnaA03g37080D, BnaC02g45180D, BnaC01g07450D, BnaA09g04060D, BnaC03g14950D, BnaC01g35930D, BnaA07g16420D, BnaC08g20370D, BnaC05g47310D, BnaC05g39310D, BnaA05g27860D, BnaCnng17820D, BnaC01g03860D, BnaA01g10880D,
BnaA05g27200D, BnaC06g17720D, BnaA05g21930D, BnaC04g00590D, BnaA04g28530D, BnaA05g33910D, BnaC03g27250D, BnaA02g35180D, BnaC03g55540D, BnaAnng12230D, BnaC08g08220D, BnaA03g01850D, BNAC03G00470D, BnaA10g23750D, BnaAnng35580D, BnaC01g07220D, BnaA03g01990D, BnaC05g02730D, BnaA06g16390D, BnaA03g08860D, BnaC03g06390D, BnaCnng15810D, BnaA10g18180D, BnaC03g25260D, BnaC03g53020D,
BnaA01g12070D, BnaA10g17680D, BnaC09g30310D, BnaA09g25890D, BnaC08g24700D, BnaC03g61380D, BnaC04g34650D, BnaA01g26800D, BnaA05g04040D, BnaC09g45080D, BnaA01g16180D, BnaA03g41520D, BnaA08g21960D, BnaC03g68800D, BnaC04g10560D, BnaCnng51750D, BnaC08g15620D, BnaC04g18500D, BnaC08g49180D, BnaA06g26620D, BnaA03g35980D, BnaC08g27800D, BnaCnng31930D, BnaC05g48220D, BnaA05g26900D,
BnaA03g00490D, BnaA01g07440D, BnaC06g19950D, BnaA03g16200D, BnaC07g41410D, BnaA01g34710D, BnaA06g28280D, BnaA03g03130D, BnaC09g48450D, BnaC08g46260D, BnaCnng10390D, BNAA07G20410D, BnaCnng75540D, BnaC04g18490D, BnaA10g26120D, BnaC05g51540D, BnaA09g42370D, BnaC08g49360D, BnaC08g15040D, BnaC02g40920D, BnaC05g19070D, BnaC08g48060D, BnaA08g12580D, BnaA09g56010D, BnaA07g20230D,
BnaCnng19320D, BnaC03g03250D, BnaA07g16660D, BnaA09g55440D, BnaA01g04380D, BnaA01g06010D, BnaC02g21350D, BnaAnng21090D, BnaA10g09270D, BnaCnng53210D, BnaA03g04110D, BnaA06g14450D, BnaC06g35950D, BnaC06g15000D, BnaA03g40970D, BnaA09g22580D, BnaC08g38310D, BnaC07g34490D, BnaAnng22560D, BnaC06g06370D, BnaAnng18240D, BnaC09g48510D, BnaC05g35960D, BnaC07g15450D, BnaCnng17720D,
BnaA06g03860D, BnaC01g13500D, BnaA01g05960D, BnaAnng26140D, BnaA09g42030D, BnaC09g54010D, BnaC05g24770D, BnaC04g04570D, BnaA05g05170D, BnaC07g08960D, BnaA07g30450D, BnaC09g45180D, BnaA10g03540D, BnaC09g49440D, BnaA01g09030D, BnaC09g33450D, BnaA05g26110D, BnaC08g25810D, BnaA10g07210D, BnaC03g03500D, BnaCnng35310D, BnaC04g18520D, BnaC06g30540D, BnaA01g26340D, BnaA04g06990D,
BnaC02g42620D, BnaCnng44500D, BnaA10g14090D, BnaA10g25080D, BnaA03g26230D, BnaC05g40970D, BnaA10g10870D, BnaA07g26310D, BnaA08g17990D, BnaC09g52870D, BnaC03g37700D, BnaC05g17280D, BnaCnng33170D, BnaA06g29010D, BnaA01g14890D, BnaA06g27280D, BnaA02g20550D, BnaA06g39900D, BnaA02g34820D, BNAA07G36570D, BnaA07g38470D, BnaC05g47320D, BnaC03g15840D, BnaA05g23860D, BnaA02g33850D,
BnaC03g27010D, BnaCnng03920D, BnaA03g23880D, BnaC02g07050D, BnaC03g37060D, BnaA06g06370D, BnaC05g37340D, BnaC05g03980D, BnaC04g17720D, BnaC03g21890D, BnaC09g31420D, BnaC07g46250D, BnaA01g20430D, BnaC04g18510D, BnaA06g11190D, BnaA06g39610D, BnaA01g02720D, BnaA07g33700D, BnaA10g18160D, BnaC08g30880D, BnaA03g38410D, BnaC05g40810D, BnaC01g37000D, BnaA08g24220D, BnaAnng01850D,
BnaC02g23330D, BnaC07g43110D, BnaA03g30360D, BnaC05g41300D, BnaA08g24580D, BnaA06g04040D, BnaC07g27740D, BnaA05g23200D, BnaC09g26900D, BnaA07g39100D, BnaAnng14180D, BnaA03g48450D, BnaC05g23660D, BnaC08g46250D, BnaC07g41290D, BnaC09g33110D, BnaC09g04250D, BnaA01g02620D, BnaA10g24550D, BnaA06g21370D, BNAA03G49260D, BnaC01g28180D, BnaA01g19320D, BnaAnng39220D, BnaC04g28280D,
BnaC05g08090D, BnaC06g39660D, BnaA03g10770D, BnaC05g04130D, BnaC02g24880D, BnaA03g43600D, BnaA10g19070D, BnaA03g06200D, BnaA04g19440D, BnaA07g18440D, BnaC06g30510D, BnaA09g50720D, BnaA08g26900D, BnaAnng19170D, BnaC06g38000D, BnaA07g12520D, BnaC03g04080D, BnaC06g41430D, BNAC07G20190D, BnaA01g08530D, BnaA02g18330D, BnaC05g02220D, BnaC05g15260D, BnaA09g55010D, BnaCnng24110D,
BnaA02g21960D, BnaCnng71080D, BnaC05g04500D, BnaC05g24660D, BnaA09g56400D, BnaC04g43830D, BnaA01g14880D, BnaCnng19170D, BnaA08g25180D, BnaC09g00540D, BnaA07g21360D, BnaC08g18540D, BnaA07g08670D, BnaC01g12880D, BnaC01g35540D, BnaA07g19900D, BnaA06g27380D, BnaC04g02750D, BnaA07g37350D, BnaC07g34680D, BnaA03g02490D, BnaA07g14790D, BnaAnng25990D, BnaA01g32410D, BnaC01g00680D,
BNAC09G45170D, BnaC07g16320D, BnaA09g44570D, BnaCnng14690D, BnaC01g26690D, BnaA01g07430D, BnaA04g13600D, BnaA06g18820D, BnaC04g26120D, BnaA09g03450D, BnaA02g31040D, BnaC09g01130D, BnaA09g26210D, BnaC06g15740D, BnaC01g34240D, BnaC07g30350D, BnaA05g23630D, BnaA07g30070D, BnaA07g05070D, BnaA06g21380D, BnaA08g30340D, BnaC03g25840D, BnaA06g40050D, BnaA07g28600D, BnaA09g31130D,
BnaC05g03920D, BnaA06g34630D, BnaC03g00270D, BnaA08g08960D, BnaA08g18940D, BnaC05g48760D, BnaC05g35140D, BnaC02g02150D, BnaA10g11910D, BnaA03g15230D, BnaC06g22840D, BnaA05g32560D, BnaA10g22220D, BnaA09g10290D, BnaA02g18780D, BnaC07g31880D, BnaC06g40830D, BnaC08g47120D, BnaA07g04640D, BnaC04g02780D, BnaC05g08080D, BnaC03g07970D, BnaAnng18590D, BnaC06g38980D, BnaC01g32160D,
BnaC06g16560D, BnaA06g13830D, BnaA08g07440D, BnaA03g43280D, BnaCnng74270D, BnaA09g50730D, BnaC08g19600D, BnaA06g14910D, BnaA05g09070D, BnaC05g20000D, BnaA02g17600D, BnaA05g05980D, BnaC04g47550D, BnaA09g38700D
